Chromatin organisation > post-translational histone modification > histone acetylation > histone acetyltransferase (HAC/HPCAT)
Oryza sativa ssp. indica, MapMan bin assignment (PLAZA 5.0)

Identifier: 12.3.1.2
Parent bin: Chromatin organisation > post-translational histone modification > histone acetylation

Genes assigned to this bin (3):
- OsR498G0613272200.01
- OsR498G0202926300.01
- OsR498G0100539200.01
